A pathway in Canis familiaris.

Steps of the pathway:
- FGF6A (FGF18) -> FGFR3
- FGF6A (FGF18) -> VEGFA
- FGFR3 -> OMIM:100800 Achondroplasia; OMIM:612247 Crouzon syndrome with acanthosis nigricans; OMIM:616482 Achondroplasia, severe, with developmental delay and acanthosis nigricans; OMIM:187601 Thanatophoric dysplasia, type II; OMIM:187600 Thanatophoric dysplasia, type I; OMIM:602849 Muenke syndrome; OMIM:146000 Hypochondroplasia; OMIM:610474 Camptodactyly, tall stature, and hearing loss syndrome (dashed line)
- FGFR3 -> STAT1
- STAT1 -> Hypertrophy
- STAT1 -| Proliferation
- Hypertrophy -| COL2A1
- Hypertrophy -> IHH (dashed line)
- Hypertrophy -> COL10A1
- COL2A1 -> OMIM:151210 Platyspondylic lethal skeletal dysplasia, Torrance type; OMIM:183900 Spondyloepiphyseal dysplasia congenita; OMIM:609162 Czech dysplasia; OMIM:184250 Spondyloepimetaphyseal dysplasia, Strudwick type; OMIM:108300 Stickler syndrome, type I; OMIM:271700 Spondyloperipheral dysplasia; OMIM:200610 Achondrogenesis, type II; OMIM:608805 Avascular necrosis of femoral head, primary, 1; OMIM:156550 Kniest dysplasia (dashed line)
- COL2A1 -> Hypertrophy
- COL2A1 -> MMP13
- COL2A1 -> DDR2
- COL2A1 -> degradation (with (MMP13, MMP9))
- MMP13 -> OMIM:602111 Spondyloepimetaphyseal dysplasia, Missouri type; OMIM:250400 Metaphyseal dysplasia, Spahr type (dashed line)
- DDR2 -> OMIM:271665 Spondylometaepiphyseal dysplasia, short limb-hand type (dashed line)
- IHH -> Proliferation
- IHH <-> BMPs
- IHH -> OMIM:185900 Chromosome 2q35 duplication syndrome; OMIM:607778 Acrocapitofemoral dysplasia; OMIM:112500 Brachydactyly, type A1 (dashed line)
- IHH -> Osteoblastic differentiation
- IHH -> PTCH1
- IHH -> TGFB2
- BMPs -| FGF2
- FGF2 -| Proliferation
- FGF2 -| IHH
- FGF2 -| PTH1R
- PTH1R -| Hypertrophy
- PTH1R -> Proliferation
- PTH1R -> OMIM:600002 Eiken syndrome; OMIM:215045 Chondrodysplasia, Blomstrand type; OMIM:156400 Metaphyseal chondrodysplasia, Jansen type (dashed line)
- PTCH1 -| GLI3
- PTCH1 -> TGFB2
- GLI3 -> Hypertrophy (dashed line)
- GLI3 -| Proliferation
- GLI3 -| PTHLH (dashed line)
- GLI3 -> OMIM:174700 Polydactyly, Preaxial IV; OMIM:146510 Pallister-Hall syndrome; OMIM:175700 Greig cephalopolysyndactyly syndrome (dashed line)
- PTHLH -> SOX9
- PTHLH -> PTH1R
- PTHLH -> NKX3-2
- SOX9 -| Hypertrophy
- SOX9 -> Proliferation
- SOX9 -> COL2A1
- SOX9 -| RUNX2
- SOX9 -> SOX6
- SOX9 -> SOX5
- RUNX2 -> Hypertrophy
- RUNX2 -> IHH
- RUNX2 -> COL10A1
- RUNX2 -> OMIM:119600 Cleidocranial dysplasia; OMIM:156510 Metaphyseal dysplasia with maxillary hypoplasia with or without brachydactyly (dashed line)
- COL10A1 -> DDR2
- COL10A1 -> OMIM:156500 Metaphyseal chondrodysplasia, Schmid type (dashed line)
- SOX6 -| Full differentiation
- SOX5 -| Full differentiation
- NKX3-2 -| RUNX2
- TGFB2 -> PTHLH
- TGFB2 -| SCIN
- SCIN -> Hypertrophy
- VEGFA -> Vascular invasion
- GH1 -> GHR
- GHR -> IGF1
- IGF1 -> IGF1R
- IGF1R -> Hypertrophy (dashed line)
- IGF1R -> Proliferation
- FRZB -| WNT signaling canonical / non-canonical
- WNT signaling canonical / non-canonical is linked to Hypertrophy
- WNT signaling canonical / non-canonical is linked to Proliferation
- THRA -> IGF1
- THRA -> IGF1R
- THRA -> AKT1
- THRA -> STAT5
- TNAP -> Mineralization
- TNAP -> Hypertrophy
- RUNX2 -> OMIM:156510 Metaphyseal dysplasia with maxillary hypoplasia with Or without brachydactyly; OMIM:119600 Cleidocranial dysplasia (dashed line)
- RUNX2 -> VEGFA
- Carminerin (LOC102156375) -| ENPP1
- Carminerin (LOC102156375) -> Dying
- Carminerin (LOC102156375) -> Hypertrophy
- ENPP1 -| Mineralization
- BMP6 is linked to Hypertrophy (Direction of effect unclear)
- BMP6 -> Proliferation (dashed line)
- IGF2 -> IGF1R
- KIF3A -| Hypertrophy
- IFT88 -> Hypertrophy
- Triiodothyronine -> THRA
- Triiodothyronine -> Dying
- THRA -> FGFR3
- THRA -> Hypertrophy
- Thyroid hormone -> THRA
- BMP7 -> Proliferation
- ACAN -> degradation (with (MMP13, MMP9), (ADAMTS5, ADAMTS1, ADAMTS4))
- Gs -> cAMP
- cAMP -> PRKACA
- PRKACA -> SOX9
- MMP9 -> OMIM:613073 Metaphyseal anadysplasia 2 (dashed line)
- Integrins is linked to COL2A1
- Integrins is linked to COL10A1
- PTH -> PTH1R
- PTH -| RUNX2
- Thyroid hormone -| PTH1R
- CHST11 -> B9D2 (TGFB1) (dashed line)
- B9D2 (TGFB1) -> Dying
- B9D2 (TGFB1) -| Hypertrophy
- B9D2 (TGFB1) -> PTHLH
- MEF2C -> COL10A1
- MEF2C -> RUNX2
- SERPINH1 -> OMIM:613848 Osteogenesis imperfecta, type X (dashed line)
- Oxygen -> RUNX2
- Oxygen -> HDAC4
- HDAC4 -| RUNX2
- HDAC4 -> OMIM:600430 Chromosome 2q37 deletion syndrome (dashed line)
- FGFR1 -> OMIM:615465 Hartsfield syndrome; OMIM:101600 Pfeiffer syndrome; OMIM:166250 Osteoglophonic dysplasia (dashed line)
- (RUNX3, RUNX2) -> Full differentiation
- CDKN1C -> OMIM:614732 Intrauterine growth retardation, metaphyseal dysplasia, adrenal hypoplasia congenita, and genital anomalies (dashed line)
- MGP -> OMIM:245150 Keutel syndrome (dashed line)

Also drawn, without a connecting line: Cathepsin L2; PLAT; PLAU

Gene products (62): ALPL, SPP1, FGFR3, MMP13, ACAN, BMPR1A, IHH, FGFR1, IGF2, BMP6, IGF1, SLC38A2, TGFB1, CAB39, MEF2C, COL2A1, ADAMTS5, RUNX3, PTH, FGF18, CALM2, SCIN, RUNX2, FGF2, SOX6, PTCH1, ENPP1, PRKACA, KIF3A, CHST11, Cathepsin L2, TGFB2, AKT1, GH1, GLI3, HMGCS1, VEGFA, MMP9, SERPINH1, BMP7, CDKN1C, SOX9, THRA, STAT1, ADAMTS1, GHR, PLAU, MGP, COL10A1, ADAMTS4, IGF1R, IFT88, DDR2, NKX3-2, LOC102156375, FRZB, PLAT, HDAC4, PTHLH, PTH1R, SOX5, TIMP3

Small molecules: Oxygen, Triiodothyronine, Thyroid hormone, cAMP

This is the pathway: Endochondral ossification with skeletal dysplasias
Canis familiaris pathway, WikiPathways WP4808
This pathway was inferred from Homo sapiens pathway WP4808.gpml (WP4808_r141620) with a 97.0% conversion rate.
Classified as: brachydactyly type A1; chondrodysplasia Blomstrand type; metaphyseal dysplasia; regulatory pathway; metaphyseal dysplasia-maxillary hypoplasia-brachydacty syndrome; polydactyly; chondrocyte; spondylometaepiphyseal dysplasia, short limb-hand type; osteoclast; obsolete osteochondroclast; osteogenesis imperfecta; Greig cephalopolysyndactyly syndrome; achondroplasia; hypochondroplasia; spondyloepimetaphyseal dysplasia, Missouri type; osteoglophonic dysplasia; camptodactyly-tall stature-scoliosis-hearing loss syndrome; Jansen's metaphyseal chondrodysplasia; Eiken syndrome; Schmid metaphyseal chondrodysplasia; Crouzon syndrome-acanthosis nigricans syndrome; cleidocranial dysplasia; acrocapitofemoral dysplasia; Pallister-Hall syndrome; Pfeiffer syndrome; Muenke Syndrome

Taken from existing Endochondral Ossification pathway

Added diseases linked with a dotted arrow to GeneProduct nodes, dotted arrow indicates what diseases are caused by mutation in the respective genes.

Diagram labels: Cartilage; Chondrocyte proliferation; Chondrocyte (pre)hypertrophy; Chondrocyte death; Removal of extracellular matrix and invasion by bone cells; Bone; Removal of cartilage matrix; Cathepsins and calpains
Notes on components:
- SCIN: PMID: 17097081
- Cathepsin L2: Taken as homologue to mouse Cathepsin L (Ctsl)
- Carminerin (LOC102156375): Taken as human homologue of mouse Cst10
- Carminerin (LOC102156375): PMID: 13679380
References:
- Randau TM et al. (2013) The effect of dexamethasone and triiodothyronine on terminal differentiation of primary bovine chondrocytes and chondrogenically differentiated mesenchymal stem cells. PLoS One. PMID 23977373
- Mackie EJ et al. (2008) Endochondral ossification: how cartilage is converted into bone in the developing skeleton. Int J Biochem Cell Biol. PMID 17659995
- Belluoccio D et al. (2008) A microarray approach for comparative expression profiling of the discrete maturation zones of mouse growth plate cartilage. Biochim Biophys Acta. PMID 18374667